A KEGG organism pathway
Organism: Mucilaginibacter rubeus (Prokaryotes > Bacteria > Bacteroidota > Mucilaginibacter)
Derived from the reference map by orthology, which does not show that the pathway is active here.

[Genes]
  DEO27_026310: flagellar motor protein MotB [K02557]
  DEO27_029600: OmpA family protein [K02557]
  DEO27_004090: RNA polymerase sigma factor RpoD/SigA [K03086]
  DEO27_010715: RNA polymerase sigma factor RpoD/SigA [K03086]
  rpoN (DEO27_007425): RNA polymerase sigma-54 factor [K03092]

This pathway is Flagellar assembly - Mucilaginibacter rubeus.
KEGG pathway mrub02040
Class: Cellular Processes > Cell motility
